Transcriptional activity of SMAD2/SMAD3:SMAD4 heterotrimer

Organism: Schizosaccharomyces pombe
Source: Reactome R-SPO-2173793; GO: DNA-templated transcription (GO:0006351)

Inferred computationally, by protein orthology, from the curated human pathway; names of forms and residue numbers follow that pathway's proteins.

Parent pathway: Signaling by TGF-beta Receptor Complex; Generic Transcription Pathway
Sub-pathways:
- SMAD2/SMAD3:SMAD4 heterotrimer regulates transcription

Evidence (PubMed): 18568018, 12150994, 10531062, 19135894, 16751101, 10199400

Participating genes (sub-pathways included) (1): krp1